A KEGG organism pathway
Organism: Macrobrachium nipponense (oriental river prawn) (Eukaryotes > Animals > other Arthropods > Crustaceans)
The steps and any description are KEGG's general ones. This genome's genes are matched to them by orthology.

[Reaction sequence 1]
1. 3-Phospho-D-glycerate <=> 3-Phosphonooxypyruvate. 3-Phospho-D-glycerate + NAD+ <=> 3-Phosphonooxypyruvate + NADH + H+ (R01513, EC 1.1.1.95). Catalysed by D-3-phosphoglycerate dehydrogenase / 2-oxoglutarate reductase: 135203046.
2. 3-Phosphonooxypyruvate <=> O-Phospho-L-serine. O-Phospho-L-serine + 2-Oxoglutarate <=> 3-Phosphonooxypyruvate + L-Glutamate (R04173, EC 2.6.1.52). Catalysed by phosphoserine aminotransferase: 135198117.
3. O-Phospho-L-serine => L-Serine. O-Phospho-L-serine + H2O <=> L-Serine + Orthophosphate (R00582, EC 3.1.3.3). Catalysed by phosphoserine phosphatase: aay (135215554).

[Reaction sequence 2]
1. Glycine + Lipoylprotein <=> [Protein]-S8-aminomethyldihydrolipoyllysine + CO2 (R03425, EC 1.4.4.2). Catalysed by glycine cleavage system P protein (glycine dehydrogenase): 135204883, 135204892.
2. [Protein]-S8-aminomethyldihydrolipoyllysine + Tetrahydrofolate <=> Dihydrolipoylprotein + 5,10-Methylenetetrahydrofolate + Ammonia (R04125, EC 2.1.2.10). Catalysed by glycine cleavage system T protein (aminomethyltransferase): 135222754.
3. Dihydrolipoylprotein => Lipoylprotein. Dihydrolipoylprotein + NAD+ <=> Lipoylprotein + NADH + H+ (R03815, EC 1.8.1.4). Catalysed by dihydrolipoyl dehydrogenase: 135224739.
4. From the substrate of step 2: Glycine + Tetrahydrofolate => Ammonia + 5,10-Methylenetetrahydrofolate. Glycine + Tetrahydrofolate + NAD+ <=> 5,10-Methylenetetrahydrofolate + Ammonia + CO2 + NADH + H+ (R01221, EC 1.4.1.27). Catalysed by glycine cleavage system P protein (glycine dehydrogenase): 135204883, 135204892; dihydrolipoyl dehydrogenase: 135224739; glycine cleavage system T protein (aminomethyltransferase): 135222754; glycine cleavage system H protein: ppl (135211971).

[Reaction sequence 3]
1. Betaine => N,N-Dimethylglycine. Betaine + L-Homocysteine <=> N,N-Dimethylglycine + L-Methionine (R02821, EC 2.1.1.5). Catalysed by betaine-homocysteine S-methyltransferase: 135213177, 135208776, 135208777.
2. N,N-Dimethylglycine => Sarcosine. N,N-Dimethylglycine + Tetrahydrofolate + Electron-transferring flavoprotein <=> Sarcosine + 5,10-Methylenetetrahydrofolate + Reduced electron-transferring flavoprotein (R01565, EC 1.5.8.4). Catalysed by dimethylglycine dehydrogenase: 135213178.
3. Sarcosine => Glycine. Sarcosine + Tetrahydrofolate + Electron-transferring flavoprotein <=> Glycine + 5,10-Methylenetetrahydrofolate + Reduced electron-transferring flavoprotein (R00611, EC 1.5.8.3). Catalysed by sarcosine dehydrogenase: 135198650, 135203034, 135203035, 135203036, 135220766.

[Reaction sequence 4]
1. L-Serine + L-Homocysteine => L-Cystathionine. L-Serine + L-Homocysteine <=> L-Cystathionine + H2O (R01290, EC 4.2.1.22). Catalysed by cystathionine beta-synthase: 135200451.
2. L-Cystathionine <=> L-Cysteine. L-Cystathionine + H2O <=> L-Cysteine + Ammonia + 2-Oxobutanoate (R01001, EC 4.4.1.1). Catalysed by cystathionine gamma-lyase: Cth (135222593).

[Further reactions]
- Sarcosine => Glycine. Sarcosine + H2O + Oxygen <=> Glycine + Formaldehyde + Hydrogen peroxide (R00610, EC 1.5.3.1). Catalysed by sarcosine oxidase / L-pipecolate oxidase: 135220836, 135207574.
- Glycine <=> L-Serine. 5,10-Methylenetetrahydrofolate + Glycine + H2O <=> Tetrahydrofolate + L-Serine (R00945, EC 2.1.2.1). Catalysed by glycine hydroxymethyltransferase: Shmt (135217073).
- L-Serine => Pyruvate. L-Serine <=> Pyruvate + Ammonia (R00220, EC 4.3.1.17, 4.3.1.19). Catalysed by L-serine/L-threonine ammonia-lyase: 135209680.
- Betaine aldehyde => Betaine. Betaine aldehyde + NAD+ + H2O <=> Betaine + NADH + 2 H+ (R02565, EC 1.2.1.8). Catalysed by aldehyde dehydrogenase family 7 member A1: Aldh7A1 (135209160).
- Betaine aldehyde => Betaine. Betaine aldehyde + NADP+ + H2O <=> Betaine + NADPH + 2 H+ (R02566, EC 1.2.1.8). Catalysed by aldehyde dehydrogenase family 7 member A1: Aldh7A1.
- L-Threonine <=> Glycine. L-Threonine <=> Glycine + Acetaldehyde (R00751, EC 4.1.2.48). Catalysed by threonine aldolase: 135213219, 135219724, 135222756, 135223690.
- Glycine => Glyoxylate. Glycine + H2O + Oxygen <=> Glyoxylate + Ammonia + Hydrogen peroxide (R00366, EC 1.4.3.3). Catalysed by D-amino-acid oxidase: Daao2 (135200346).
- Glycine <=> Sarcosine. S-Adenosyl-L-methionine + Glycine <=> S-Adenosyl-L-homocysteine + Sarcosine (R00367, EC 2.1.1.20). Catalysed by glycine N-methyltransferase: 135223868.
- Glycine <=> L-2-Amino-3-oxobutanoic acid. Acetyl-CoA + Glycine <=> CoA + L-2-Amino-3-oxobutanoic acid (R00371, EC 2.3.1.29). Catalysed by glycine C-acetyltransferase: Gcat (135216417).
- Glycine <=> Glyoxylate. Glycine + 2-Oxoglutarate <=> Glyoxylate + L-Glutamate (R00372, EC 2.6.1.44). Catalysed by alanine-glyoxylate transaminase / (R)-3-amino-2-methylpropionate-pyruvate transaminase: 135217193.
- Glycine => 5-Aminolevulinate. Succinyl-CoA + Glycine <=> 5-Aminolevulinate + CoA + CO2 (R00830, EC 2.3.1.37). Catalysed by 5-aminolevulinate synthase: Alas (135204889).
- Glycine <=> L-Allothreonine. L-Allothreonine <=> Glycine + Acetaldehyde (R06171, EC 4.1.2.48). Catalysed by threonine aldolase: 135213219, 135219724, 135222756, 135223690.
- L-Threonine => 2-Oxobutanoate. L-Threonine <=> 2-Oxobutanoate + Ammonia (R00996, EC 4.3.1.19). Catalysed by L-serine/L-threonine ammonia-lyase: 135209680.
- L-Threonine => L-2-Amino-3-oxobutanoic acid. L-Threonine + NAD+ <=> L-2-Amino-3-oxobutanoic acid + NADH + H+ (R01465, EC 1.1.1.103). Catalysed by threonine 3-dehydrogenase: Tdh (135204873).
- L-Serine <=> D-Serine (R00589, EC 5.1.1.18). Catalysed by serine racemase: 135218004, 135204854.
- D-Serine <=> Pyruvate. D-Serine <=> Pyruvate + Ammonia (R00221, EC 4.3.1.18). Catalysed by D-serine ammonia-lyase: 135203762.
- L-Serine => L-Cysteine. L-Serine + Hydrogen sulfide <=> L-Cysteine + H2O (R00891, EC 4.2.1.22). Catalysed by cystathionine beta-synthase: 135200451.
- D-Glycerate <=> Hydroxypyruvate. D-Glycerate + NAD+ <=> Hydroxypyruvate + NADH + H+ (R01388, EC 1.1.1.81). Catalysed by glyoxylate/hydroxypyruvate reductase: 135217964, 135217965.
- D-Glycerate <=> Hydroxypyruvate. D-Glycerate + NADP+ <=> Hydroxypyruvate + NADPH + H+ (R01392, EC 1.1.1.79, 1.1.1.81). Catalysed by glyoxylate/hydroxypyruvate reductase: 135217964, 135217965.
- D-Glycerate => 2-Phospho-D-glycerate. D-Glycerate + ATP <=> 2-Phospho-D-glycerate + ADP (R08572, EC 2.7.1.165). Catalysed by glycerate 2-kinase: 135221626, 135221628.
- 2-Phospho-D-glycerate <=> 3-Phospho-D-glycerate (R01518, EC 5.4.2.11). Catalysed by 2,3-bisphosphoglycerate-dependent phosphoglycerate mutase: 135197782.

Name of this pathway: Glycine, serine and threonine metabolism - Macrobrachium nipponense (oriental river prawn)
KEGG pathway mnz00260
Class: Metabolism > Amino acid metabolism

[Modules complete in this genome]
- Serine biosynthesis, glycerate-3P => serine (M00020)
- Cysteine biosynthesis, homocysteine + serine => cysteine (M00338)
- Glycine cleavage system (M00621)
- Betaine metabolism, animals, betaine => glycine (M00974)
